UDP-alpha-D-glucuronate biosynthesis in Natrarchaeobius oligotrophus

Class: Nucleotide-sugar biosynthesis. Proteins placed by automatic annotation (unreviewed entries).

Sub-pathway: UDP-alpha-D-glucuronate from UDP-alpha-D-glucose
Step 1 of 1: UDP-glucose 6-dehydrogenase (EC 1.1.1.22). Genes: EA472_05305 (A0A3N6MCU5)
  UDP-alpha-D-glucose + 2 NAD(+) + H2O = UDP-alpha-D-glucuronate + 2 NADH + 3 H(+) [RHEA:23596]
